Ubiquinone and other terpenoid-quinone biosynthesis - Gleimia hominis
KEGG pathway ghm00130
Organism: Gleimia hominis (Prokaryotes > Bacteria > Actinomycetota > Gleimia)
Derived from the reference map by orthology, which does not show that the pathway is active here.
Class: Metabolism > Metabolism of cofactors and vitamins

Ubiquinone (UQ), also called coenzyme Q, and plastoquinone (PQ) are electron carriers in oxidative phosphorylation and photosynthesis, respectively. The quinoid nucleus of ubiquinone is derived from the shikimate pathway; 4-hydroxybenzoate is directly formed from chorismate in bacteria, while it can be formed from either chorismate or tyrosine in yeast. The following biosynthesis of terpenoid moiety involves reactions of prenylation, decarboxylation, and three hydroxylations alternating with three methylations. The order of these reactions are somewhat different between bacteria and yeast. Phylloquinone (vitamin K1), menaquinone (vitamin K2), and tocopherol (vitamin E) are fat-soluble vitamins. Phylloquinone is a compound present in all photosynthetic plants serving as a cofactor for photosystem I-mediated electron transport. Menaquinone is an obligatory component of the electron-transfer pathway in bacteria.

Menaquinone biosynthesis, chorismate (+ polyprenyl-PP) => menaquinol (module M00116, partly present)
1) Chorismate <=> Isochorismate (R01717, EC 5.4.4.2). Catalysed by menaquinone-specific isochorismate synthase: CJ187_000235.
2) Isochorismate => 2-Succinyl-5-enolpyruvyl-6-hydroxy-3-cyclohexene-1-carboxylate. Isochorismate + 2-Oxoglutarate <=> 2-Succinyl-5-enolpyruvyl-6-hydroxy-3-cyclohexene-1-carboxylate + CO2 (R08165, EC 2.2.1.9). Catalysed by 2-succinyl-5-enolpyruvyl-6-hydroxy-3-cyclohexene-1-carboxylate synthase: menD (CJ187_000225).
3) 2-Succinyl-5-enolpyruvyl-6-hydroxy-3-cyclohexene-1-carboxylate => (1R,6R)-6-Hydroxy-2-succinylcyclohexa-2,4-diene-1-carboxylate. Reaction R08166. No gene is listed for this step.
4) (1R,6R)-6-Hydroxy-2-succinylcyclohexa-2,4-diene-1-carboxylate => 2-Succinylbenzoate. 2-Succinylbenzoate + H2O <=> (1R,6R)-6-Hydroxy-2-succinylcyclohexa-2,4-diene-1-carboxylate (R04031, EC 4.2.1.113). Catalysed by o-succinylbenzoate synthase: CJ187_000220.
5) 2-Succinylbenzoate => 2-Succinylbenzoyl-CoA. ATP + 2-Succinylbenzoate + CoA <=> AMP + Diphosphate + 2-Succinylbenzoyl-CoA (R04030, EC 6.2.1.26). Catalysed by o-succinylbenzoate---CoA ligase: CJ187_000160.
6) 2-Succinylbenzoyl-CoA <=> 1,4-Dihydroxy-2-naphthoyl-CoA. 2-Succinylbenzoyl-CoA <=> 1,4-Dihydroxy-2-naphthoyl-CoA + H2O (R07263, EC 4.1.3.36). Catalysed by naphthoate synthase: CJ187_000165.
7) 1,4-Dihydroxy-2-naphthoyl-CoA => 1,4-Dihydroxy-2-naphthoate. Reaction R07262. No gene is listed for this step.
8) 1,4-Dihydroxy-2-naphthoate + all-trans-Polyprenyl diphosphate => Demethylmenaquinol. all-trans-Polyprenyl diphosphate + 1,4-Dihydroxy-2-naphthoate <=> Demethylmenaquinol + Diphosphate + CO2 (R10757, EC 2.5.1.74). Catalysed by 1,4-dihydroxy-2-naphthoate polyprenyltransferase: CJ187_000155.
9) Demethylmenaquinol => Menaquinol. Demethylmenaquinol + S-Adenosyl-L-methionine <=> Menaquinol + S-Adenosyl-L-homocysteine (R09736, EC 2.1.1.163). Catalysed by demethylmenaquinone methyltransferase / 2-methoxy-6-polyprenyl-1,4-benzoquinol methylase: ubiE (CJ187_000240).

Further reactions
  2-Methoxy-6-all-trans-polyprenyl-1,4-benzoquinol => 5-Methoxy-2-methyl-3-(all-trans-polyprenyl)benzene-1,4-diol. S-Adenosyl-L-methionine + 2-Methoxy-6-all-trans-polyprenyl-1,4-benzoquinol <=> S-Adenosyl-L-homocysteine + 5-Methoxy-2-methyl-3-(all-trans-polyprenyl)benzene-1,4-diol (R09737, EC 2.1.1.201). Catalysed by demethylmenaquinone methyltransferase / 2-methoxy-6-polyprenyl-1,4-benzoquinol methylase: ubiE.
  Phylloquinone => Phylloquinol. Phylloquinone + NADH + H+ <=> Phylloquinol + NAD+ (R03816, EC 1.6.5.2). Catalysed by NAD(P)H dehydrogenase (quinone): wrbA (CJ187_009180).
  Menaquinone => Menaquinol. Menaquinone + H+ + NADH <=> Menaquinol + NAD+ (R02964, EC 1.6.5.2). Catalysed by NAD(P)H dehydrogenase (quinone): wrbA.
  2-Polyprenyl-6-methoxy-1,4-benzoquinone + S-Adenosyl-L-methionine <=> 2-Polyprenyl-3-methyl-6-methoxy-1,4-benzoquinone + S-Adenosyl-L-homocysteine (R08774). Catalysed by demethylmenaquinone methyltransferase / 2-methoxy-6-polyprenyl-1,4-benzoquinol methylase: ubiE.

Compounds on the reference map, across all species
L-Tyrosine; 4-Hydroxybenzoate; p-Coumaroyl-CoA; Chorismate; Geranyl diphosphate; Geranylgeranyl diphosphate; Ubiquinol; trans-Cinnamate; Homogentisate; 4-Coumarate; Menaquinone; Isochorismate; 3-(4-Hydroxyphenyl)pyruvate; Phylloquinone; alpha-Tocopherol; gamma-Tocopherol; 2-Succinylbenzoate; 4-Hydroxybenzoyl-CoA; 2-Succinylbenzoyl-CoA; Phylloquinol; 1,4-Dihydroxy-2-naphthoate; (R)-3-(4-Hydroxyphenyl)lactate; 4-(beta-D-Glucosyloxy)benzoate; all-trans-Nonaprenyl diphosphate; Phytyl diphosphate; 2-Polyprenylphenol; (1R,6R)-6-Hydroxy-2-succinylcyclohexa-2,4-diene-1-carboxylate; Menaquinol; all-trans-Polyprenyl diphosphate; 4-Hydroxy-3-polyprenylbenzoate; Vitamin K1 epoxide; Spirodilactone; Geranylhydroquinone; 2-Phytyl-1,4-naphthoquinone; delta-Tocopherol; beta-Tocopherol; alpha-Tocotrienol; beta-Tocotrienol; gamma-Tocotrienol; delta-Tocotrienol; 1,4-Dihydroxy-2-naphthoyl-CoA; 2-Methyl-6-phytylquinol; 2,3-Dimethyl-5-phytylquinol; 2-Succinyl-5-enolpyruvyl-6-hydroxy-3-cyclohexene-1-carboxylate; Plastoquinol-9; Futalosine; Dehypoxanthine futalosine; Cyclic dehypoxanthine futalosine; 1,4-Dihydroxy-6-naphthoate; Shikonin; 2-Polyprenyl-6-hydroxyphenol; 2-Polyprenyl-6-methoxyphenol; 3,4-Dihydroxy-5-polyprenylbenzoate; 3-Methoxy-4-hydroxy-5-polyprenylbenzoate; 2-Methyl-6-solanyl-1,4-benzoquinol; Geranyl-hydroxybenzoate; 3''-Hydroxy-geranylhydroquinone; Deoxyshikonin; Dihydroechinofuran; Dihydroshikonofuran; Demethylmenaquinol; 2-Methoxy-6-all-trans-polyprenyl-1,4-benzoquinol; 5-Methoxy-2-methyl-3-(all-trans-polyprenyl)benzene-1,4-diol; 2,3-Epoxymenaquinone; 6-Geranylgeranyl-2-methylbenzene-1,4-diol; 6-Geranylgeranyl-2,3-dimethylbenzene-1,4-diol; 3-[(1-Carboxyvinyl)oxy]benzoate; 6-Amino-6-deoxyfutalosine; Demethylphylloquinol; 3-Demethylubiquinol; 2-Carboxy-1,4-naphthoquinone

Related pathways
  Oxidative phosphorylation; Phenylalanine, tyrosine and tryptophan biosynthesis; Terpenoid backbone biosynthesis
